Protein modification > methylation > glutamate O-carboxy-methyltransferase
Carpinus fangiana, MapMan bin assignment (PLAZA 5.0)

Identifier: 18.10.1
Parent bin: Protein modification > methylation

Genes assigned to this bin (1):
- Cfa019448
